Organism: Zostera marina
Source: MapMan bin assignment (PLAZA 5.0)

Genes assigned to this bin (3):
- Zosma05g08980
- Zosma06g22510
- Zosma01g18040

MapMan bin: Protein biosynthesis > aminoacyl-tRNA synthetase activities > methionine-tRNA ligase
Identifier: 17.2.14
Parent bin: Protein biosynthesis > aminoacyl-tRNA synthetase activities
